Pathway: Glycosaminoglycan biosynthesis - chondroitin sulfate / dermatan sulfate - Lepidochelys kempii (Atlantic ridley)
KEGG pathway lkp00532
Organism: Lepidochelys kempii (Atlantic ridley) (Eukaryotes > Animals > Reptiles > Testudines)
Projected from a reference pathway through KEGG orthologs, so not all of it need apply to this organism.
Only part of this genome's gene assignments is listed here.
Class: Metabolism > Glycan biosynthesis and metabolism

[Glycosaminoglycan biosynthesis, chondroitin sulfate backbone (module M00058, complete in this genome)]
Step 1: (Gal)2 (GlcA)1 (Xyl)1 (Ser)1 => (Gal)2 (GalNAc)1 (GlcA)1 (Xyl)1 (Ser)1. UDP-N-acetyl-D-galactosamine + G00157 <=> UDP + G00158 (R05929, EC 2.4.1.174). Catalysed by chondroitin sulfate N-acetylgalactosaminyltransferase 1/2: CSGALNACT1 (140910099), CSGALNACT2 (140914718).
Step 2: (Gal)2 (GalNAc)1 (GlcA)1 (Xyl)1 (Ser)1 => (Gal)2 (GalNAc)1 (GlcA)2 (Xyl)1 (Ser)1. UDP-D-glucuronate + G00158 <=> UDP + G00159 (R05931, EC 2.4.1.226). Catalysed by chondroitin polymerizing factor 2: CHPF2 (140907922); chondroitin sulfate synthase: CHSY1 (140895079), CHSY3 (140911570).
Step 3: (Gal)2 (GalNAc)1 (GlcA)2 (Xyl)1 (Ser)1 => (Gal)2 (GalNAc)2 (GlcA)2 (Xyl)1 (Ser)1. UDP-N-acetyl-D-galactosamine + G00159 <=> UDP + G00160 (R05932, EC 2.4.1.175). Catalysed by chondroitin sulfate synthase: CHSY1, CHSY3.

[Glycosaminoglycan biosynthesis, linkage tetrasaccharide (module M00057, partly present)]
Step 1: [Protein]-L-serine => (Xyl)1 (Ser)1. UDP-D-xylose + [Protein]-L-serine <=> UDP + G00154 (R05925, EC 2.4.2.26). Catalysed by protein xylosyltransferase: XYLT2 (140897564), XYLT1 (140918292).
Step 2: (Xyl)1 (Ser)1 => (Gal)1 (Xyl)1 (Ser)1. UDP-D-galactose + G00154 <=> UDP + G00155 (R05926, EC 2.4.1.133). Catalysed by xylosylprotein 4-beta-galactosyltransferase: B4GALT7 (140915465).
Step 3: (Gal)1 (Xyl)1 (Ser)1 => (Gal)2 (Xyl)1 (Ser)1. Reaction R05927.
Step 4: (Gal)2 (Xyl)1 (Ser)1 => (Gal)2 (GlcA)1 (Xyl)1 (Ser)1. UDP-D-glucuronate + G00156 <=> UDP + G00157 (R05928, EC 2.4.1.135). Catalysed by galactosylgalactosylxylosylprotein 3-beta-glucuronosyltransferase 3: B3GAT3 (140914406).

[Further reactions]
* Chondroitin <=> Dermatan (R04104, EC 5.1.3.19). Catalysed by chondroitin-glucuronate 5-epimerase: DSEL (140906871), DSE (140908951).

[Other genes on the map]
* CHST11 (140903156): chondroitin 4-sulfotransferase 11 [K01017; EC 2.8.2.5]
* CHST3 (140914822): chondroitin 6-sulfotransferase 3 [K01020; EC 2.8.2.17]
* UST (140909099): dermatan/chondrotin sulfate uronyl 2-O-sulfotransferase UST [K03193; EC 2.8.2.-]
* CHST12 (140918180): chondroitin 4-sulfotransferase 12 [K04742; EC 2.8.2.5]
* CHST7 (140914750): chondroitin 6-sulfotransferase 7 [K04743; EC 2.8.2.17]
* CHST13 (140914157): chondroitin 4-sulfotransferase 13 [K07779; EC 2.8.2.5]
* CHST14 (140913080): dermatan 4-sulfotransferase 1 [K08105; EC 2.8.2.35]
* CHST15 (140914967): N-acetylgalactosamine 4-sulfate 6-O-sulfotransferase [K08106; EC 2.8.2.33]

[Modules complete in this genome]
* Glycosaminoglycan biosynthesis, chondroitin sulfate backbone (M00058)
